A KEGG organism pathway
Organism: Nonlabens ulvanivorans (Prokaryotes > Bacteria > Bacteroidota > Nonlabens)
Derived from the reference map by orthology, which does not show that the pathway is active here.
Only part of this genome's gene assignments is listed here.

## Interactions and regulation (reference wiring, genes placed by orthology)
lpxA activates KDO2-lipid A.

## Genes
lpxA (R1T42_03470): acyl-ACP--UDP-N-acetylglucosamine O-acyltransferase [K00677; EC 2.3.1.129]
R1T42_03565: N-acetylmuramoyl-L-alanine amidase [K01448; EC 3.5.1.28]
R1T42_08500: N-acetylmuramoyl-L-alanine amidase [K01448; EC 3.5.1.28]
R1T42_01610: peptidylprolyl isomerase [K03767; EC 5.2.1.8]
R1T42_10565: TolC family protein [K12340]

Name of this pathway: Cationic antimicrobial peptide (CAMP) resistance - Nonlabens ulvanivorans
KEGG pathway nul01503
Class: Human Diseases > Drug resistance: antimicrobial

Cationic antimicrobial peptides (CAMPs) play an important role in host defense against microbial infection and are key components of the innate immune response. These are found among all classes of life ranging from prokaryotes to humans. In addition to the natural peptides, thousands of synthetic variants have been produced. CAMPs weaken the integrity of the bacterial inner and outer membranes and subsequently kill bacterial cells. On the other hand, bacteria have developed a number of mechanisms against CAMPs. These resistance mechanisms include decreased affinity to CAMPs by substitution of anionic cell surface constituents with cationic molecules; biosynthesis and crosslinking of cell envelope components; external trapping mechanisms that bind or neutralize the CAMPs by direct secretion of proteins, or the release of CAMPs binding molecules from the host cell surface; membrane efflux pumps; and production of peptidases.
